Target: Cabp1
Organism: Mus musculus (translated from human by orthology)
Evidence: text mining, prediction, high-throughput screens or automatic expansion of pathway diagrams; not curated as such by hand
Identifier: Q9JLK7
Protein name: Calcium-binding protein 1

Text-mined or predicted regulation:
- Transcription factors without a cited paper, each regulates transcription of Cabp1: Cbx2 [ReMap, DoRothEA confidence D]; Ctcf, Gata3, Sox2, Tfap2c, Znf263 [PAZAR, DoRothEA confidence D]